Exchange and demand reactions in Pseudonocardia sp. EC080619-01
Subsystem of KBase model GCF_001420995.1, a genome-scale metabolic model of Pseudonocardia sp. EC080619-01. It holds 103 reactions.

Boundary reactions, extracellular space, leaves the system: Gly-Gln; ARSENOBETAINE; Amylotriose; BET; Gly-Cys; Cytosine; D-Mannitol; L-methionine R-oxide; Sulfoacetate; hexanesulfonate; Gly-Met; Taurine; Maltohexaose; L-Cysteate; gly-asp-L; Vitamin B12; N-Acetyl-D-glucosamine; Gly-Phe; Thyminose; Glycerol-3-phosphate; Isethionate; D-Methionine; Sorbitol; Hg2+; Sucrose; Maltose; Nitrite; MOPS; Ala-His; Uracil; Ursin; Cys-Gly; Ala-Gln; L-Valine; Cd2+; BIOT; Cbl; L-alanylglycine; Ala-Leu; L-Methionine S-oxide; L-Glutamate; GLUM; Pb; L-Methionine; Arsenate; CO2; Vitamin B12r; Gly-Tyr; ala-L-asp-L; Gly-Leu; methanesulfonate; ala-L-glu-L; L-Lysine; Nitrate; gly-glu-L; met-L-ala-L; Xylose; Aminoethanol; L-Leucine; 4-Hydroxy-benzylalcohol; D-Ribose; Arsenite; gly-pro-L; Glycerol; L-Inositol; TRHL; L-Proline; ethanesulfonate; Glycine; Salicin; L-Isoleucine; Dulcose; D-Mannose; L-Lactate; XAN; 2-Oxoglutarate; HYXN; butanesulfonate; Choline; Urea; ala-L-Thr-L; gly-asn-L; D-Fructose.
Boundary reactions, extracellular space, both ways: Ca2+; O2; H+; Sulfate; Mn2+; Cl-; fe3; K+; Co2+; Phosphate; Cu2+; Zn2+; Mg; D-Glucose; NH3; Na+; H2O.
Boundary reactions, cytosol, leaves the system: Biomass; glycogen(n-1); S-Adenosyl-4-methylthio-2-oxobutanoate.